EMBL GEMs Azohydromonas lata NBRC 102462: Aromatic Compounds Degradation, B Ketoadipate pathway
Organism: Azohydromonas lata NBRC 102462
12 reactions and 18 genes.
The model file names no subsystems; reactions are grouped by the subsystem or pathway that their identifiers have in BiGG, VMH, KEGG or MetaCyc, so a group may be only a fragment of its pathway.

1. 4 hydroxybenzoate NADPHoxygen oxidoreductase  3 hydroxylating, EC 1.14.13.33
   4-Hydroxybenzoate + H+ + NADPH + O2 -> H2O + NADP+ + 3,4-Dihydroxybenzoate  (cytosol)
   Genes: WP_066330526.1

2. Benzoate 1,2-dioxygenase, EC 1.14.12.10
   H+ + NADH + O2 + Benzoate -> NAD+ + Cis-1,2-Dihydroxycyclohexa-3,5-diene-1-carboxylate  (cytosol)
   Genes: (WP_066334087.1 and WP_066336246.1 and WP_066339990.1) or (WP_066339986.1 and WP_066339990.1 and WP_066339998.1)

3. 1,2-dihydrodihydroxybenzoate dehydrogenase, EC 1.3.1.25
   NAD+ + Cis-1,2-Dihydroxycyclohexa-3,5-diene-1-carboxylate -> CO2 + NADH + Catechol  (cytosol)
   Genes: WP_066340000.1

4. Catechol 1,2-dioxygenase;, EC 1.13.11.1
   O2 + Catechol -> 2 H+ + Cis,cis-Muconate  (cytosol)
   Genes: WP_066339978.1

5. Muconate cycloisomerase, EC 5.5.1.1
   H+ + Cis,cis-Muconate <-> Mucolactone  (cytosol)
   Genes: WP_066336106.1 or WP_066341225.1

6. Mucolactone isomerase, EC 5.3.3.4
   Mucolactone <-> 5-Oxo-4,5-dihydrofuran-2-acetate  (cytosol)
   Genes: WP_066336107.1

7. 3-oxoadipate enol-lactone hydrolase, EC 3.1.1.24
   H2O + 5-Oxo-4,5-dihydrofuran-2-acetate -> H+ + 3-Oxoadipate  (cytosol)
   Genes: WP_066336085.1

8. 3-oxoadipate CoA-transferase, EC 2.8.3.6
   Succinyl-CoA + 3-Oxoadipate -> 3-Oxoadipyl-CoA + Succinate  (cytosol)
   Genes: WP_066336089.1 and WP_066336092.1

9. Dehydroshikimate dehydratase, EC 4.2.1.118
   3-Dehydroshikimate -> H2O + 3,4-Dihydroxybenzoate  (cytosol)
   Genes: WP_066342014.1

10. Feruloyl coenzyme A synthetase  AMP forming, EC 6.2.1.34
   ATP + CoA + Ferulate -> AMP + Diphosphate + Feruloyl-CoA  (cytosol)
   Genes: WP_066337943.1

11. Enoyl coa hydratasealdolase, EC 4.1.2.41
   H2O + Feruloyl-CoA -> Acetyl-CoA + Vanillin  (cytosol)

12. Vanillateoxygen oxidoreductase  demethylating, EC 1.14.13.82
   H+ + NADH + O2 + Vanillate -> Formaldehyde + H2O + NAD+ + 3,4-Dihydroxybenzoate  (cytosol)
   Genes: WP_066342959.1 and WP_066342965.1

Genes: WP_066336089.1, WP_066336092.1, WP_066330526.1, WP_066334087.1, WP_066336246.1, WP_066339990.1, WP_066339986.1, WP_066339998.1, WP_066340000.1, WP_066339978.1, WP_066342014.1, WP_066337943.1, WP_066336106.1, WP_066341225.1, WP_066336107.1, WP_066336085.1, WP_066342959.1, WP_066342965.1